MapMan bin: Multi-process regulation > PEB protein-dependent signalling
Species: Tarenaya hassleriana
Database: MapMan bin assignment (PLAZA 5.0)
Identifier: 27.8
Parent bin: Multi-process regulation
Child terms with annotated genes: Multi-process regulation > PEB protein-dependent signalling > regulatory protein (PEBP) (7)

Multi-process regulation > PEB protein-dependent signalling > regulatory protein (PEBP) (7):
- THA.LOC104812162
- THA.LOC104826420
- THA.LOC104801841
- THA.LOC104816388
- THA.LOC104821993
- THA.LOC104800535
- THA.LOC104823817
